# Caprolactam degradation - Phytobacter ursingii
KEGG pathway kin00930
Organism: Phytobacter ursingii (Prokaryotes > Bacteria > Enterobacteria > Phytobacter)
The steps and any description are KEGG's general ones. This genome's genes are matched to them by orthology.
Class: Metabolism > Xenobiotics biodegradation and metabolism

Reactions
  epsilon-Caprolactone => 6-Hydroxyhexanoic acid. epsilon-Caprolactone + H2O <=> 6-Hydroxyhexanoic acid (R03751, EC 3.1.1.17). Catalysed by gluconolactonase: AB182_26305.
  5-Carboxy-2-pentenoyl-CoA => (3S)-3-Hydroxyadipyl-CoA. 5-Carboxy-2-pentenoyl-CoA + H2O <=> (3S)-3-Hydroxyadipyl-CoA (R06942, EC 4.2.1.17). Catalysed by 3-hydroxyacyl-CoA dehydrogenase / enoyl-CoA hydratase / 3-hydroxybutyryl-CoA epimerase: fadJ (AB182_06685); 3-hydroxyacyl-CoA dehydrogenase / enoyl-CoA hydratase / 3-hydroxybutyryl-CoA epimerase / enoyl-CoA isomerase: fadB (AB182_23945).
  (3S)-3-Hydroxyadipyl-CoA => 3-Oxoadipyl-CoA. (3S)-3-Hydroxyadipyl-CoA + NAD+ <=> 3-Oxoadipyl-CoA + NADH + H+ (R06941, EC 1.1.1.35). Catalysed by 3-hydroxyacyl-CoA dehydrogenase / enoyl-CoA hydratase / 3-hydroxybutyryl-CoA epimerase: fadJ; 3-hydroxyacyl-CoA dehydrogenase / enoyl-CoA hydratase / 3-hydroxybutyryl-CoA epimerase / enoyl-CoA isomerase: fadB.
